One subsystem of 2792977.4 (emmamglass/bacterialvaginosis_interactions), a genome-scale metabolic model of Gardnerella piotii: 6 reactions and 5 genes.
The model file names no subsystems; reactions are grouped by the subsystem or pathway that their identifiers have in BiGG, VMH, KEGG or MetaCyc, so a group may be only a fragment of its pathway.
Gene identifiers with a prefix, such as psyt:DSAG12_03462, appear to be sequence matches in KEGG and can belong to other species.

1. 5-fluorouridine:phosphate alpha-D-ribosyltransferase, EC 2.4.2.3
   5-FU + Ribose 1-phosphate -> 5-Fluorouridine + Phosphate  (cytosol)
   Genes: psyt:DSAG12_03462

2. 6-Methylthiopurine 5'-Monophosphate Ribonucleotide:Diphosphate Phospho-D-Ribosyltransferase, EC 2.4.2.8
   6-Methylmercaptopurine + PRPP <-> 6-Methylthioinosine-5'-monophosphate + PPi + H+  (cytosol)
   Genes: gvg:HMPREF0421_20441

3. 6-Thioinosine 5'-Monophosphate:Diphosphate Phospho-D-Ribosyltransferase, EC 2.4.2.8
   Mercaptopurine + PRPP <-> 6-Thioinosine 5'-monophosphate + PPi + H+  (cytosol)
   Genes: gvg:HMPREF0421_20441

4. 6-thioinosine 5'-monophosphate:NAD+ oxidoreductase, EC 1.1.1.205
   6-Thioinosine 5'-monophosphate + H2O + NAD <-> 6-Thioxanthine 5'-monophosphate + NADH + H+  (cytosol)
   Genes: gvg:HMPREF0421_20943 or gvh:HMPREF9231_0768

5. 6-Thioxanthine 5'-Monophosphate:L-Glutamine Amido-Ligase (Amp-Forming), EC 6.3.5.2
   H2O + ATP + L-Glutamine + 6-Thioxanthine 5'-monophosphate <-> 6-Thioguanosine monophosphate + PPi + AMP + L-Glutamate + 3 H+  (cytosol)
   Genes: gvh:HMPREF9231_0973

6. 6-Thioguanosine Monophosphate:Diphosphate Phospho-D-Ribosyltransferase, EC 2.4.2.8
   Thioguanine + PRPP <-> 6-Thioguanosine monophosphate + PPi + H+  (cytosol)
   Genes: gvg:HMPREF0421_20441

Genes: psyt:DSAG12_03462, gvg:HMPREF0421_20943, gvh:HMPREF9231_0768, gvg:HMPREF0421_20441, gvh:HMPREF9231_0973

Subsystem: Drug metabolism - other enzymes